C4 acid pathway in Dendrobium catenatum

Class: Photosynthesis. Proteins placed by automatic annotation (unreviewed entries).

Member: glycine transaminase (EC 2.6.1.4); alanine--glyoxylate transaminase (EC 2.6.1.44). Genes: GGAT2 (MA16_Dca016376, A0A2I0W356)
  glycine + 2-oxoglutarate = glyoxylate + L-glutamate [RHEA:14089]
  glyoxylate + L-alanine = glycine + pyruvate [RHEA:24248]
Member: alanine transaminase (EC 2.6.1.2). Genes: ALAAT2 (MA16_Dca006562, A0A2I0XGW7)
  L-alanine + 2-oxoglutarate = pyruvate + L-glutamate [RHEA:19453]
